A KEGG organism pathway
Organism: Burkholderia arboris (Prokaryotes > Bacteria > Betaproteobacteria > Burkholderia)
Projected from a reference pathway through KEGG orthologs, so not all of it need apply to this organism.

Reaction sequence 1
1) 5-Phospho-alpha-D-ribose 1-diphosphate <=> 1-(5-Phospho-D-ribosyl)-ATP. 1-(5-Phospho-D-ribosyl)-ATP + Diphosphate <=> ATP + 5-Phospho-alpha-D-ribose 1-diphosphate (R01071, EC 2.4.2.17). Catalysed by ATP phosphoribosyltransferase: hisG (NLX30_01970); ATP phosphoribosyltransferase regulatory subunit: NLX30_10645.
2) 1-(5-Phospho-D-ribosyl)-ATP => Phosphoribosyl-AMP. 1-(5-Phospho-D-ribosyl)-ATP + H2O <=> Phosphoribosyl-AMP + Diphosphate (R04035, EC 3.6.1.31). Catalysed by phosphoribosyl-ATP pyrophosphohydrolase: NLX30_02015.
3) Phosphoribosyl-AMP => 5-(5-Phospho-D-ribosylaminoformimino)-1-(5-phosphoribosyl)-imidazole-4-carboxamide. Phosphoribosyl-AMP + H2O <=> 5-(5-Phospho-D-ribosylaminoformimino)-1-(5-phosphoribosyl)-imidazole-4-carboxamide (R04037, EC 3.5.4.19). Catalysed by phosphoribosyl-AMP cyclohydrolase: hisI (NLX30_02010).
4) 5-(5-Phospho-D-ribosylaminoformimino)-1-(5-phosphoribosyl)-imidazole-4-carboxamide <=> N-(5'-Phospho-D-1'-ribulosylformimino)-5-amino-1-(5''-phospho-D-ribosyl)-4-imidazolecarboxamide (R04640, EC 5.3.1.16). Catalysed by phosphoribosylformimino-5-aminoimidazole carboxamide ribotide isomerase: hisA (NLX30_02000).
5) N-(5'-Phospho-D-1'-ribulosylformimino)-5-amino-1-(5''-phospho-D-ribosyl)-4-imidazolecarboxamide => D-erythro-1-(Imidazol-4-yl)glycerol 3-phosphate. N-(5'-Phospho-D-1'-ribulosylformimino)-5-amino-1-(5''-phospho-D-ribosyl)-4-imidazolecarboxamide + L-Glutamine <=> D-erythro-1-(Imidazol-4-yl)glycerol 3-phosphate + 1-(5'-Phosphoribosyl)-5-amino-4-imidazolecarboxamide + L-Glutamate (R04558, EC 4.3.2.10). Catalysed by imidazole glycerol-phosphate synthase subunit HisF: hisF (NLX30_02005); imidazole glycerol-phosphate synthase subunit HisH: hisH (NLX30_01995).
6) D-erythro-1-(Imidazol-4-yl)glycerol 3-phosphate => 3-(Imidazol-4-yl)-2-oxopropyl phosphate. D-erythro-1-(Imidazol-4-yl)glycerol 3-phosphate <=> 3-(Imidazol-4-yl)-2-oxopropyl phosphate + H2O (R03457, EC 4.2.1.19). Catalysed by imidazoleglycerol-phosphate dehydratase: hisB (NLX30_01985).
7) 3-(Imidazol-4-yl)-2-oxopropyl phosphate <=> L-Histidinol phosphate. L-Histidinol phosphate + 2-Oxoglutarate <=> 3-(Imidazol-4-yl)-2-oxopropyl phosphate + L-Glutamate (R03243, EC 2.6.1.9). Catalysed by histidinol-phosphate aminotransferase: hisC (NLX30_01980), hisC (NLX30_16230), NLX30_35820.
8) L-Histidinol phosphate => L-Histidinol. L-Histidinol phosphate + H2O <=> L-Histidinol + Orthophosphate (R03013, EC 3.1.3.15). Catalysed by histidinol-phosphatase: NLX30_03680, NLX30_20950.
9) L-Histidinol => L-Histidinal. L-Histidinol + NAD+ <=> L-Histidinal + NADH + H+ (R03012, EC 1.1.1.23). Catalysed by histidinol dehydrogenase: hisD (NLX30_01975).
10) L-Histidinal => L-Histidine. L-Histidinal + H2O + NAD+ <=> L-Histidine + NADH + H+ (R01163, EC 1.1.1.23). Catalysed by histidinol dehydrogenase: hisD.

Reaction sequence 2
1) L-Histidine => Urocanate. L-Histidine <=> Urocanate + Ammonia (R01168, EC 4.3.1.3). Catalysed by histidine ammonia-lyase: hutH (NLX30_12680), NLX30_21970.
2) Urocanate => 4-Imidazolone-5-propanoate. 4-Imidazolone-5-propanoate <=> Urocanate + H2O (R02914, EC 4.2.1.49). Catalysed by urocanate hydratase: NLX30_12670, NLX30_21960.
3) 4-Imidazolone-5-propanoate => N-Formimino-L-glutamate. 4-Imidazolone-5-propanoate + H2O <=> N-Formimino-L-glutamate (R02288, EC 3.5.2.7). Catalysed by imidazolonepropionase: hutI (NLX30_12660).
4) N-Formimino-L-glutamate => N-Formyl-L-glutamate. N-Formimino-L-glutamate + H2O <=> N-Formyl-L-glutamate + Ammonia (R02286, EC 3.5.3.13). Catalysed by formimidoylglutamate deiminase: NLX30_12655.
5) N-Formyl-L-glutamate => L-Glutamate. N-Formyl-L-glutamate + H2O <=> Formate + L-Glutamate (R00525, EC 3.5.1.68). Catalysed by N-formylglutamate deformylase: hutG (NLX30_12650).

Further reactions
- L-Glutamate + L-Cysteine => gamma-L-Glutamyl-L-cysteine. ATP + L-Glutamate + L-Cysteine <=> ADP + Orthophosphate + gamma-L-Glutamyl-L-cysteine (R00894, EC 6.3.2.2). Catalysed by glutamate---cysteine ligase: gshA (NLX30_16545), gshA (NLX30_18025), gshA (NLX30_22385).
- L-Histidine => Hercynine. L-Histidine + 3 S-Adenosyl-L-methionine + H+ <=> Hercynine + 3 S-Adenosyl-L-homocysteine (R01169, EC 2.1.1.44). Catalysed by L-histidine Nalpha-methyltransferase: egtD (NLX30_00140).
- Imidazole-4-acetaldehyde => Imidazole-4-acetate. Imidazole-4-acetaldehyde + NAD+ + H2O <=> Imidazole-4-acetate + NADH + H+ (R04065, EC 1.2.1.3). Catalysed by aldehyde dehydrogenase (NAD+): NLX30_10330, NLX30_14250, NLX30_35435, NLX30_37175, NLX30_37305, NLX30_37470.
- N-Methylhistamine => Methylimidazole acetaldehyde. N-Methylhistamine + H2O + Oxygen <=> Methylimidazole acetaldehyde + Ammonia + Hydrogen peroxide (R04674, EC 1.4.3.4). Catalysed by monoamine oxidase: NLX30_22120, NLX30_22175.

The pathway described above: Histidine metabolism - Burkholderia arboris
KEGG pathway bari00340
Class: Metabolism > Amino acid metabolism

Modules complete in this genome
- Histidine biosynthesis, PRPP => histidine (M00026)
- Histidine degradation, histidine => N-formiminoglutamate => glutamate (M00045)
